Clusters of the STRING functional association network
Organism: Thermococcus nautili
Each line gives the genes, then the name.

BD01_0308 (Hydroxymethylglutaryl-CoA reductase); uppS (Undecaprenyl pyrophosphate synthase); BD01_1725 (Permeases of the drug/metabolite transporter (DMT) superfamily); BD01_1726 (Nucleotide binding protein, putative, containing PIN domain); BD01_1727 (Hypothetical protein); BD01_1728 (Putative nucleic-acid-binding protein containing a Zn-ribbon); BD01_1729 (Acetyl-CoA acetyltransferase); BD01_1730 (3-hydroxy-3-methylglutaryl CoA synthase); BD01_1733 (Translation initiation factor 2B subunit, eIF-2B alpha/beta/delta fami); BD01_1734 (2-aminoadipate transaminase); BD01_1977 (Putative transcriptional regulator); mvk (Mevalonate kinase); BD01_2227 (Putative archaeal kinase); fni (L-lactate dehydrogenase (FMN-dependent)-related alpha-hydroxy acid deh); BD01_2230 (Hypothetical protein); rnj (Putative hydrolase of the metallo-beta-lactamase superfamily); BD01_2232 (Geranylgeranyl pyrophosphate synthase); BD01_2233 (M50 metallopeptidase); BD01_2234 (Hypothetical protein) -> Mixed, incl. Terpenoid backbone biosynthesis, and Sterol metabolic process
BD01_0308 (Hydroxymethylglutaryl-CoA reductase); uppS (Undecaprenyl pyrophosphate synthase); BD01_1728 (Putative nucleic-acid-binding protein containing a Zn-ribbon); BD01_1729 (Acetyl-CoA acetyltransferase); BD01_1730 (3-hydroxy-3-methylglutaryl CoA synthase); BD01_1977 (Putative transcriptional regulator); mvk (Mevalonate kinase); BD01_2227 (Putative archaeal kinase); fni (L-lactate dehydrogenase (FMN-dependent)-related alpha-hydroxy acid deh); BD01_2232 (Geranylgeranyl pyrophosphate synthase) -> Terpenoid backbone biosynthesis
BD01_0308 (Hydroxymethylglutaryl-CoA reductase); BD01_1730 (3-hydroxy-3-methylglutaryl CoA synthase); mvk (Mevalonate kinase); BD01_2227 (Putative archaeal kinase); fni (L-lactate dehydrogenase (FMN-dependent)-related alpha-hydroxy acid deh) -> Terpenoid backbone biosynthesis
rpl12 (Ribosomal protein L12A (rpl12A)); rpl1 (Ribosomal protein L1P); rpl11 (Ribosomal protein L11P); rpl44e (Ribosomal protein L44); rpl30e (Ribosomal protein L30E (rpl30E)); rps12 (Ribosomal protein S12); rps7 (Ribosomal protein S7P (rps7P)); rpl37ae (Ribosomal protein L37a); eif5a (Translation elongation factor P (EF-P)/translation initiation factor 5); rpl21e (Ribosomal protein L21e); rps8e (Ribosomal protein S8.e); rps3ae (Ribosomal protein S3Ae); rps15 (Ribosomal protein S15P); infB (Translation initiation factor 2 (IF-2, GTPase)); rps28e (Ribosomal protein S28e); rpl7ae (Ribosomal protein L7AE); rpl35ae (Ribosomal protein L35AE); rpl31e (Ribosomal protein L31E (rpl31E)); rpl18a (Ribosomal protein LXA (rplXA)); rps19e (Ribosomal protein S19e); rps10 (Ribosomal protein S10P); rps24e (Ribosomal protein S24E (rps24E)); rps17e (Ribosomal protein S17e); rpl10e (Ribosomal protein L10E); rpl3 (Ribosomal protein L3); rpl23 (Ribosomal protein L23); rpl2 (Ribosomal protein L2P (rpl2P)); rpl22 (Ribosomal protein L22); rps3 (Ribosomal protein S3P (rps3P)); rpl14 (Ribosomal protein L14P); rpl24 (Ribosomal protein L24P); rpl5 (Ribosomal protein L5P (rpl5P)); rps8 (Ribosomal protein S8P (rps8P)); rpl6 (Ribosomal protein L6P (rpl6P)); rpl32e (Ribosomal protein L32); rpl19e (Ribosomal protein L19E (rpl19E)); rpl18 (Ribosomal protein L18P); rps5 (Ribosomal protein S5); rpl30 (Ribosomal protein L30P (rpl30P)); rpl15 (Ribosomal protein L15P (rpl15P)); rpl34e (Ribosomal protein L34E (rpl34E)); rpl14e (Ribosomal protein L14E (rpl14E)); rps13 (Ribosomal protein S13P (rps13P)); rps4 (Ribosomal protein S4); rpl18e (Ribosomal protein L18e); rpl13 (Ribosomal protein L13); rps9 (Ribosomal protein S9); rpl40e (Ribosomal protein L40E (rpl40E)); rpl15e (Ribosomal protein L15E (rpl15E)) -> Structural constituent of ribosome
rpl12 (Ribosomal protein L12A (rpl12A)); rpl1 (Ribosomal protein L1P); rpl11 (Ribosomal protein L11P); rpl44e (Ribosomal protein L44); rpl30e (Ribosomal protein L30E (rpl30E)); rps12 (Ribosomal protein S12); rps7 (Ribosomal protein S7P (rps7P)); rpl37ae (Ribosomal protein L37a); eif5a (Translation elongation factor P (EF-P)/translation initiation factor 5); rpl21e (Ribosomal protein L21e); rps3ae (Ribosomal protein S3Ae); rps15 (Ribosomal protein S15P); rps28e (Ribosomal protein S28e); rpl35ae (Ribosomal protein L35AE); rpl31e (Ribosomal protein L31E (rpl31E)); rpl18a (Ribosomal protein LXA (rplXA)); rps19e (Ribosomal protein S19e); rps10 (Ribosomal protein S10P); rps24e (Ribosomal protein S24E (rps24E)); rps17e (Ribosomal protein S17e); rpl10e (Ribosomal protein L10E); rpl23 (Ribosomal protein L23); rpl2 (Ribosomal protein L2P (rpl2P)); rpl22 (Ribosomal protein L22); rps3 (Ribosomal protein S3P (rps3P)); rpl14 (Ribosomal protein L14P); rpl24 (Ribosomal protein L24P); rpl5 (Ribosomal protein L5P (rpl5P)); rps8 (Ribosomal protein S8P (rps8P)); rpl6 (Ribosomal protein L6P (rpl6P)); rpl32e (Ribosomal protein L32); rpl19e (Ribosomal protein L19E (rpl19E)); rpl18 (Ribosomal protein L18P); rps5 (Ribosomal protein S5); rpl15 (Ribosomal protein L15P (rpl15P)); rpl34e (Ribosomal protein L34E (rpl34E)); rpl14e (Ribosomal protein L14E (rpl14E)); rps13 (Ribosomal protein S13P (rps13P)); rps4 (Ribosomal protein S4); rpl18e (Ribosomal protein L18e); rpl13 (Ribosomal protein L13); rps9 (Ribosomal protein S9); rpl40e (Ribosomal protein L40E (rpl40E)); rpl15e (Ribosomal protein L15E (rpl15E)) -> Structural constituent of ribosome
BD01_1725 (Permeases of the drug/metabolite transporter (DMT) superfamily); BD01_1726 (Nucleotide binding protein, putative, containing PIN domain); BD01_1727 (Hypothetical protein); BD01_1733 (Translation initiation factor 2B subunit, eIF-2B alpha/beta/delta fami); BD01_1734 (2-aminoadipate transaminase) -> Mixed, incl. Pentose catabolic process, and Lysine biosynthesis
BD01_0291 (Pyruvate-formate lyase-activating enzyme); BD01_2134 (Hypothetical protein); BD01_2221 (Hypothetical protein); BD01_2222 (Uridine phosphorylase); BD01_2224 (Putative dioxygenase); BD01_2225 (Putative nucleotidyltransferase); BD01_2228 (Hypothetical protein) -> Mixed, incl. UMP salvage, and Organic radical-activating enzymes
rpl1 (Ribosomal protein L1P); rpl11 (Ribosomal protein L11P); rpl44e (Ribosomal protein L44); rpl30e (Ribosomal protein L30E (rpl30E)); rps12 (Ribosomal protein S12); rps7 (Ribosomal protein S7P (rps7P)); rpl37ae (Ribosomal protein L37a); rps3ae (Ribosomal protein S3Ae); rps15 (Ribosomal protein S15P); rps28e (Ribosomal protein S28e); rpl35ae (Ribosomal protein L35AE); rpl31e (Ribosomal protein L31E (rpl31E)); rpl18a (Ribosomal protein LXA (rplXA)); rps19e (Ribosomal protein S19e); rps10 (Ribosomal protein S10P); rps24e (Ribosomal protein S24E (rps24E)); rps17e (Ribosomal protein S17e); rpl10e (Ribosomal protein L10E); rps3 (Ribosomal protein S3P (rps3P)); rpl14 (Ribosomal protein L14P); rpl24 (Ribosomal protein L24P); rpl5 (Ribosomal protein L5P (rpl5P)); rpl32e (Ribosomal protein L32); rpl19e (Ribosomal protein L19E (rpl19E)); rps5 (Ribosomal protein S5); rpl15 (Ribosomal protein L15P (rpl15P)); rpl34e (Ribosomal protein L34E (rpl34E)); rpl14e (Ribosomal protein L14E (rpl14E)); rps13 (Ribosomal protein S13P (rps13P)); rps4 (Ribosomal protein S4); rpl18e (Ribosomal protein L18e); rpl13 (Ribosomal protein L13); rps9 (Ribosomal protein S9); rpl40e (Ribosomal protein L40E (rpl40E)); rpl15e (Ribosomal protein L15E (rpl15E)) -> Structural constituent of ribosome
BD01_0361 (Uncharacterized protein conserved in archaea); BD01_0362 (Uncharacterized protein conserved in archaea); BD01_0448 (Hypothetical protein); BD01_0449 (Hypothetical protein); ribK (Transcriptional regulator of a riboflavin/FAD biosynthetic operon); BD01_0451 (Deoxyinosine 3'endonuclease (endonuclease V)); BD01_0452 (Putative RNA-binding protein of the translin family); mat (Archaeal S-adenosylmethionine synthetase); BD01_0464 (Putative ATP-dependent protease); BD01_0465 (Hypothetical protein); BD01_0466 (Putative translation initiation inhibitor, yjgF family); BD01_0467 (Putative metal-dependent protease of the PAD1/JAB1 superfamily); BD01_0468 (Putative transcriptional regulators); BD01_0469 (Putative pyrophosphatase); BD01_0470 (Transcriptional regulators); BD01_0471 (Putative membrane protein); BD01_0599 (Putative transcriptional regulator); BD01_0600 (Acetyltransferase, ribosomal protein N-acetylase); tiaS (Putative DNA-binding protein containing a Zn-ribbon domain); BD01_0658 (Di- and tricarboxylate transporters); BD01_0659 (Hypothetical protein); BD01_0791 (Putative Fe-S oxidoreductase); BD01_0889 (Hypothetical protein); albA (Archaeal DNA-binding protein); BD01_0892 (Putative transcriptional regulators); BD01_0893 (CBS domain protein); BD01_1028 (Uncharacterized protein conserved in archaea); egsA (Glycerol dehydrogenase-related enzyme); BD01_1030 (Putative ATPase (AAA+ superfamily)); BD01_1031 (Putative membrane protein); BD01_1032 (Archaeal fructose-1,6-bisphosphatase and related enzymes of inositol m); BD01_1033 (Putative membrane protein); BD01_1056 (Acyl-CoA synthetase (NDP forming)); BD01_1057 (Sugar phosphate isomerase/epimerase); BD01_1058 (Permease, similar to cation transporters); BD01_1059 (Hypothetical protein); BD01_1060 (Hypothetical protein); BD01_1061 (Hypothetical protein); BD01_1077 (Molecular chaperone (small heat shock protein)); ribL (Cytidylyltransferase); BD01_1621 (Putative RNA-binding protein (contains PUA domain)); BD01_1623 (Hypothetical protein); BD01_1624 (Ribosomal protein L20); BD01_1625 (Transposase); BD01_1626 (Putative sugar nucleotidyltransferase); BD01_1627 (Putative ATPases of PP-loop superfamily); BD01_1628 (Hypothetical protein); BD01_1629 (Putative nucleic acid-binding protein, contains PIN domain); BD01_1643 (Putative transcriptional regulators); BD01_1954 (Putative regulator of amino acid metabolism, contains ACT domain); BD01_1956 (Uncharacterized protein involved in tolerance to divalent cations); BD01_1957 (Hypothetical protein); BD01_1968 (Putative archaeal coiled-coil protein); BD01_1969 (Queuine tRNA-ribosyltransferase, containing PUA domain); BD01_2122 (Hypothetical protein); BD01_2123 (S1p family ribosomal protein) -> Mostly uncharacterized, incl. ArsR-like helix-turn-helix domain, and Inositol phosphate metabolism
BD01_0361 (Uncharacterized protein conserved in archaea); BD01_0362 (Uncharacterized protein conserved in archaea); BD01_0448 (Hypothetical protein); BD01_0449 (Hypothetical protein); ribK (Transcriptional regulator of a riboflavin/FAD biosynthetic operon); BD01_0451 (Deoxyinosine 3'endonuclease (endonuclease V)); BD01_0452 (Putative RNA-binding protein of the translin family); mat (Archaeal S-adenosylmethionine synthetase); BD01_0464 (Putative ATP-dependent protease); BD01_0465 (Hypothetical protein); BD01_0466 (Putative translation initiation inhibitor, yjgF family); BD01_0467 (Putative metal-dependent protease of the PAD1/JAB1 superfamily); BD01_0468 (Putative transcriptional regulators); BD01_0469 (Putative pyrophosphatase); BD01_0470 (Transcriptional regulators); BD01_0471 (Putative membrane protein); BD01_0599 (Putative transcriptional regulator); BD01_0600 (Acetyltransferase, ribosomal protein N-acetylase); tiaS (Putative DNA-binding protein containing a Zn-ribbon domain); BD01_0658 (Di- and tricarboxylate transporters); BD01_0659 (Hypothetical protein); BD01_0791 (Putative Fe-S oxidoreductase); BD01_1028 (Uncharacterized protein conserved in archaea); egsA (Glycerol dehydrogenase-related enzyme); BD01_1030 (Putative ATPase (AAA+ superfamily)); BD01_1031 (Putative membrane protein); BD01_1032 (Archaeal fructose-1,6-bisphosphatase and related enzymes of inositol m); BD01_1033 (Putative membrane protein); BD01_1056 (Acyl-CoA synthetase (NDP forming)); BD01_1057 (Sugar phosphate isomerase/epimerase); BD01_1058 (Permease, similar to cation transporters); BD01_1059 (Hypothetical protein); BD01_1060 (Hypothetical protein); BD01_1061 (Hypothetical protein); BD01_1077 (Molecular chaperone (small heat shock protein)); ribL (Cytidylyltransferase); BD01_1621 (Putative RNA-binding protein (contains PUA domain)); BD01_1623 (Hypothetical protein); BD01_1624 (Ribosomal protein L20); BD01_1625 (Transposase); BD01_1626 (Putative sugar nucleotidyltransferase); BD01_1627 (Putative ATPases of PP-loop superfamily); BD01_1628 (Hypothetical protein); BD01_1629 (Putative nucleic acid-binding protein, contains PIN domain); BD01_1643 (Putative transcriptional regulators); BD01_1954 (Putative regulator of amino acid metabolism, contains ACT domain); BD01_1968 (Putative archaeal coiled-coil protein); BD01_1969 (Queuine tRNA-ribosyltransferase, containing PUA domain); BD01_2122 (Hypothetical protein); BD01_2123 (S1p family ribosomal protein) -> Mostly uncharacterized, incl. Inositol phosphate metabolism, and ArsR-like helix-turn-helix domain
BD01_0361 (Uncharacterized protein conserved in archaea); BD01_0362 (Uncharacterized protein conserved in archaea); BD01_0464 (Putative ATP-dependent protease); BD01_0465 (Hypothetical protein); BD01_0466 (Putative translation initiation inhibitor, yjgF family); BD01_0467 (Putative metal-dependent protease of the PAD1/JAB1 superfamily); BD01_0468 (Putative transcriptional regulators); BD01_0469 (Putative pyrophosphatase); BD01_0470 (Transcriptional regulators); BD01_0471 (Putative membrane protein); BD01_0599 (Putative transcriptional regulator); BD01_0600 (Acetyltransferase, ribosomal protein N-acetylase); BD01_0791 (Putative Fe-S oxidoreductase); BD01_1028 (Uncharacterized protein conserved in archaea); egsA (Glycerol dehydrogenase-related enzyme); BD01_1030 (Putative ATPase (AAA+ superfamily)); BD01_1031 (Putative membrane protein); BD01_1033 (Putative membrane protein); BD01_1056 (Acyl-CoA synthetase (NDP forming)); BD01_1057 (Sugar phosphate isomerase/epimerase); BD01_1058 (Permease, similar to cation transporters); BD01_1059 (Hypothetical protein); BD01_1060 (Hypothetical protein); BD01_1061 (Hypothetical protein); BD01_1077 (Molecular chaperone (small heat shock protein)); BD01_1643 (Putative transcriptional regulators); BD01_1954 (Putative regulator of amino acid metabolism, contains ACT domain); BD01_1968 (Putative archaeal coiled-coil protein); BD01_1969 (Queuine tRNA-ribosyltransferase, containing PUA domain); BD01_2122 (Hypothetical protein); BD01_2123 (S1p family ribosomal protein) -> Mostly uncharacterized, incl. PhoU domain, and Transcription regulator activity
BD01_0361 (Uncharacterized protein conserved in archaea); BD01_0362 (Uncharacterized protein conserved in archaea); BD01_0464 (Putative ATP-dependent protease); BD01_0465 (Hypothetical protein); BD01_0466 (Putative translation initiation inhibitor, yjgF family); BD01_0467 (Putative metal-dependent protease of the PAD1/JAB1 superfamily); BD01_0468 (Putative transcriptional regulators); BD01_0469 (Putative pyrophosphatase); BD01_0470 (Transcriptional regulators); BD01_0471 (Putative membrane protein); BD01_0599 (Putative transcriptional regulator); BD01_0600 (Acetyltransferase, ribosomal protein N-acetylase); BD01_0791 (Putative Fe-S oxidoreductase); BD01_1028 (Uncharacterized protein conserved in archaea); egsA (Glycerol dehydrogenase-related enzyme); BD01_1030 (Putative ATPase (AAA+ superfamily)); BD01_1031 (Putative membrane protein); BD01_1033 (Putative membrane protein); BD01_1077 (Molecular chaperone (small heat shock protein)); BD01_1643 (Putative transcriptional regulators); BD01_1954 (Putative regulator of amino acid metabolism, contains ACT domain); BD01_1968 (Putative archaeal coiled-coil protein); BD01_1969 (Queuine tRNA-ribosyltransferase, containing PUA domain); BD01_2122 (Hypothetical protein); BD01_2123 (S1p family ribosomal protein) -> Mixed, incl. Transcription regulator activity, and Unfolded protein binding
BD01_0361 (Uncharacterized protein conserved in archaea); BD01_0362 (Uncharacterized protein conserved in archaea); BD01_0599 (Putative transcriptional regulator); BD01_0600 (Acetyltransferase, ribosomal protein N-acetylase); BD01_0791 (Putative Fe-S oxidoreductase); BD01_1028 (Uncharacterized protein conserved in archaea); egsA (Glycerol dehydrogenase-related enzyme); BD01_1030 (Putative ATPase (AAA+ superfamily)); BD01_1031 (Putative membrane protein); BD01_1033 (Putative membrane protein); BD01_1643 (Putative transcriptional regulators); BD01_1954 (Putative regulator of amino acid metabolism, contains ACT domain); BD01_1968 (Putative archaeal coiled-coil protein); BD01_1969 (Queuine tRNA-ribosyltransferase, containing PUA domain); BD01_2122 (Hypothetical protein); BD01_2123 (S1p family ribosomal protein) -> Mostly uncharacterized, incl. ELP3/YhcC, and Acetyltransferase (GNAT) domain
BD01_0361 (Uncharacterized protein conserved in archaea); BD01_0362 (Uncharacterized protein conserved in archaea); BD01_0599 (Putative transcriptional regulator); BD01_0600 (Acetyltransferase, ribosomal protein N-acetylase); BD01_0791 (Putative Fe-S oxidoreductase); BD01_1643 (Putative transcriptional regulators); BD01_1954 (Putative regulator of amino acid metabolism, contains ACT domain); BD01_1968 (Putative archaeal coiled-coil protein); BD01_1969 (Queuine tRNA-ribosyltransferase, containing PUA domain); BD01_2122 (Hypothetical protein); BD01_2123 (S1p family ribosomal protein) -> Mostly uncharacterized, incl. ELP3/YhcC, and Acetyltransferase (GNAT) domain
BD01_0791 (Putative Fe-S oxidoreductase); BD01_1643 (Putative transcriptional regulators); BD01_1954 (Putative regulator of amino acid metabolism, contains ACT domain); BD01_1968 (Putative archaeal coiled-coil protein); BD01_1969 (Queuine tRNA-ribosyltransferase, containing PUA domain) -> Mixed, incl. ELP3/YhcC, and Queuine tRNA-ribosyltransferase-like
BD01_1028 (Uncharacterized protein conserved in archaea); egsA (Glycerol dehydrogenase-related enzyme); BD01_1030 (Putative ATPase (AAA+ superfamily)); BD01_1031 (Putative membrane protein); BD01_1033 (Putative membrane protein) -> Mixed, incl. Protein of unknown function DUF63, and Iron-containing alcohol dehydrogenase
BD01_0465 (Hypothetical protein); BD01_0466 (Putative translation initiation inhibitor, yjgF family); BD01_0467 (Putative metal-dependent protease of the PAD1/JAB1 superfamily); BD01_0468 (Putative transcriptional regulators); BD01_0469 (Putative pyrophosphatase) -> Mixed, incl. JAB/MPN domain, and Isoleucine metabolic process
BD01_1056 (Acyl-CoA synthetase (NDP forming)); BD01_1057 (Sugar phosphate isomerase/epimerase); BD01_1058 (Permease, similar to cation transporters); BD01_1059 (Hypothetical protein); BD01_1060 (Hypothetical protein) -> PhoU domain, and AP endonuclease 2
BD01_0448 (Hypothetical protein); BD01_0449 (Hypothetical protein); ribK (Transcriptional regulator of a riboflavin/FAD biosynthetic operon); BD01_0451 (Deoxyinosine 3'endonuclease (endonuclease V)); BD01_0452 (Putative RNA-binding protein of the translin family); mat (Archaeal S-adenosylmethionine synthetase); BD01_1032 (Archaeal fructose-1,6-bisphosphatase and related enzymes of inositol m); ribL (Cytidylyltransferase); BD01_1621 (Putative RNA-binding protein (contains PUA domain)); BD01_1623 (Hypothetical protein); BD01_1624 (Ribosomal protein L20); BD01_1625 (Transposase); BD01_1626 (Putative sugar nucleotidyltransferase); BD01_1627 (Putative ATPases of PP-loop superfamily); BD01_1628 (Hypothetical protein); BD01_1629 (Putative nucleic acid-binding protein, contains PIN domain) -> Mixed, incl. Inositol phosphate metabolism, and FMN metabolic process
ribK (Transcriptional regulator of a riboflavin/FAD biosynthetic operon); BD01_1032 (Archaeal fructose-1,6-bisphosphatase and related enzymes of inositol m); ribL (Cytidylyltransferase); BD01_1621 (Putative RNA-binding protein (contains PUA domain)); BD01_1623 (Hypothetical protein); BD01_1624 (Ribosomal protein L20); BD01_1626 (Putative sugar nucleotidyltransferase) -> Inositol phosphate metabolism, and FMN metabolic process
BD01_0448 (Hypothetical protein); BD01_0449 (Hypothetical protein); BD01_0451 (Deoxyinosine 3'endonuclease (endonuclease V)); BD01_0452 (Putative RNA-binding protein of the translin family); mat (Archaeal S-adenosylmethionine synthetase) -> Mixed, incl. PRC-barrel domain, and One-carbon metabolism
BD01_0889 (Hypothetical protein); albA (Archaeal DNA-binding protein); BD01_0892 (Putative transcriptional regulators); BD01_0893 (CBS domain protein); BD01_1956 (Uncharacterized protein involved in tolerance to divalent cations); BD01_1957 (Hypothetical protein) -> Mixed, incl. Response to metal ion, and Chromosome condensation
BD01_0386 (4-aminobutyrate aminotransferase-related aminotransferase); BD01_0542 (Phosphopantothenoylcysteine synthetase/decarboxylase); BD01_0997 (Hypothetical protein); panB (Ketopantoate hydroxymethyltransferase); BD01_0999 (Ribbon-helix-helix protein, copG family); BD01_1000 (Putative nucleic acid-binding protein, contains PIN domain); BD01_1001 (Hypothetical protein); BD01_1002 (tRNA and rRNA cytosine-C5-methylase); BD01_1003 (Hypothetical protein); rtcB (Hypothetical protein); mfnA (Glutamate decarboxylase-related PLP-dependent protein); BD01_1349 (Kef-type K+ transport systems, membrane components); BD01_1350 (Hypothetical protein); BD01_1351 (Putative hydrolase (HAD superfamily)); BD01_1352 (Dolichol kinase); BD01_1573 (Putative archaeal kinase (sugar kinase superfamily)); BD01_1673 (Uncharacterized protein conserved in archaea); BD01_1675 (Dephospho-CoA kinase); BD01_1869 (4-aminobutyrate aminotransferase-related aminotransferase); BD01_1907 (Putative conserved protein, contains double-stranded beta-helix domain); BD01_1908 (Calcineurin superfamily metallophosphoesterase); BD01_1909 (Phosphate/sulfate permease); BD01_1910 (Phosphate transport regulator (distant PhoU-like protein)); BD01_1927 (Phosphate transport regulator (distant PhoU-like protein)); BD01_1928 (Ketopantoate reductase); BD01_1929 (Hypothetical protein); BD01_1930 (rRNA methylase); BD01_1931 (Methylated DNA-protein cysteine methyltransferase); BD01_1932 (TPR repeat protein); BD01_1933 (CBS domain protein); BD01_1934 (Kef-type K+ transport systems, membrane components); BD01_1940 (Phosphate/sulfate permease); BD01_1978 (Uncharacterized protein conserved in archaea); BD01_2007 (Putative amidohydrolase) -> Mixed, incl. Pantothenate and CoA biosynthesis, and Aminotransferase class-III
BD01_0386 (4-aminobutyrate aminotransferase-related aminotransferase); BD01_0542 (Phosphopantothenoylcysteine synthetase/decarboxylase); BD01_0997 (Hypothetical protein); panB (Ketopantoate hydroxymethyltransferase); BD01_0999 (Ribbon-helix-helix protein, copG family); BD01_1000 (Putative nucleic acid-binding protein, contains PIN domain); BD01_1001 (Hypothetical protein); BD01_1002 (tRNA and rRNA cytosine-C5-methylase); BD01_1003 (Hypothetical protein); rtcB (Hypothetical protein); mfnA (Glutamate decarboxylase-related PLP-dependent protein); BD01_1349 (Kef-type K+ transport systems, membrane components); BD01_1350 (Hypothetical protein); BD01_1351 (Putative hydrolase (HAD superfamily)); BD01_1352 (Dolichol kinase); BD01_1573 (Putative archaeal kinase (sugar kinase superfamily)); BD01_1673 (Uncharacterized protein conserved in archaea); BD01_1675 (Dephospho-CoA kinase); BD01_1869 (4-aminobutyrate aminotransferase-related aminotransferase); BD01_1928 (Ketopantoate reductase); BD01_1978 (Uncharacterized protein conserved in archaea); BD01_2007 (Putative amidohydrolase) -> Mixed, incl. Pantothenate and CoA biosynthesis, and Aminotransferase class-III
BD01_0386 (4-aminobutyrate aminotransferase-related aminotransferase); BD01_0542 (Phosphopantothenoylcysteine synthetase/decarboxylase); panB (Ketopantoate hydroxymethyltransferase); mfnA (Glutamate decarboxylase-related PLP-dependent protein); BD01_1573 (Putative archaeal kinase (sugar kinase superfamily)); BD01_1673 (Uncharacterized protein conserved in archaea); BD01_1675 (Dephospho-CoA kinase); BD01_1869 (4-aminobutyrate aminotransferase-related aminotransferase); BD01_1928 (Ketopantoate reductase); BD01_1978 (Uncharacterized protein conserved in archaea); BD01_2007 (Putative amidohydrolase) -> Pantothenate and CoA biosynthesis, and Aminotransferase class-III
BD01_0542 (Phosphopantothenoylcysteine synthetase/decarboxylase); panB (Ketopantoate hydroxymethyltransferase); BD01_1573 (Putative archaeal kinase (sugar kinase superfamily)); BD01_1928 (Ketopantoate reductase); BD01_1978 (Uncharacterized protein conserved in archaea) -> Coenzyme A biosynthetic process
